Organism: Trochodendron aralioides
Source: MapMan bin assignment (PLAZA 5.0)

Shared ATPase component (2):
TAR362G0596 TAR636G2253

Complex (4):
TAR623G0760, TAR623G0291, TAR381G0809, TAR633G1314

Complex (10):
TAR362G1106, TAR383G0322, TAR383G0549, TAR624G1175, TAR626G0101, TAR626G0121, TAR626G0374, TAR627G0298, TAR633G0104, TAR633G0566

Complex (10):
TAR626G0990, TAR371G0143, TAR622G1437, TAR374G1029, TAR381G1173, TAR622G0846, TAR038G0002, TAR371G1049, TAR640G0004, TAR218G0004

MapMan bin: Chromatin organisation > nucleosome remodeling > ISWI chromatin remodeling complexes
Identifier: 12.4.2
Parent bin: Chromatin organisation > nucleosome remodeling
Child terms with annotated genes: Chromatin organisation > nucleosome remodeling > ISWI chromatin remodeling complexes > shared ATPase component (CHR11/CHR17) (2); Chromatin organisation > nucleosome remodeling > ISWI chromatin remodeling complexes > ISWI-CDM complex (4); Chromatin organisation > nucleosome remodeling > ISWI chromatin remodeling complexes > ISWI-CRA complex (10); Chromatin organisation > nucleosome remodeling > ISWI chromatin remodeling complexes > ISWI-CDD complex (10)
